Riboflavin/FAD biosynthesis in Thiobacillus denitrificans ATCC 25259

Genome GCF_000012745.1 (Betaproteobacteria); 7 of 12 orthologous groups present.

- ribA, GTP cyclohydrolase II (COG0807; EC 3.5.4.25): TBD_RS10995 (WP_011312702.1, 361 aa)
- RibD1, Diaminohydroxyphosphoribosylaminopyrimidine deaminase (COG0117; EC 3.5.4.26): TBD_RS10880 (WP_238376447.1, 349 aa)
- RibD2, 5-amino-6-(5-phosphoribosylamino)uracil reductase (COG1985; EC 1.1.1.193): TBD_RS10880 (WP_238376447.1, 349 aa)
- RibB, 3,4-dihydroxy-2-butanone 4-phosphate synthase (COG0108; EC 4.1.99.12): TBD_RS10995 (WP_011312702.1, 361 aa)
- RibE, 6,7-dimethyl-8-ribityllumazine synthase (COG0054; EC 2.5.1.78): TBD_RS11000 (WP_011312703.1, 155 aa)
- RibC, Riboflavin synthase (COG0307; EC 2.5.1.9): TBD_RS10990 (WP_011312701.1, 201 aa)
- RibF1, FAD synthase (COG0196; EC 2.7.7.2): TBD_RS09310 (WP_011312368.1, 309 aa)
Not found in this genome: gch3 (COG2429), ArfB (COG1402), RibCA (COG1731), RifK (COG1339), RibL (COG0615)
